IMP biosynthesis via salvage pathway in Corynebacterium deserti GIMN1.010

Class: Purine metabolism. Proteins placed by automatic annotation (unreviewed entries).

Sub-pathway: IMP from hypoxanthine
Step 1 of 1: hypoxanthine phosphoribosyltransferase (EC 2.4.2.8). Genes: hpt (CDES_12205, A0A0M4CFC2)
  IMP + diphosphate = hypoxanthine + 5-phospho-alpha-D-ribose 1-diphosphate [RHEA:17973]
  GMP + diphosphate = guanine + 5-phospho-alpha-D-ribose 1-diphosphate [RHEA:25424]
